Regulon: 30190.t000027 targets
Species: Ricinus communis
Database: PlantRegMap
Method: promoter motif matches that lie in conserved elements or pass the FunTFBS conservation filter

Targets with a functional binding site (FunTFBS) (27):
28180.t000017, 29506.t000002, 29584.t000001, 29634.t000037, 29647.t000103, 29661.t000051, 29693.t000133, 29706.t000039, 29724.t000035, 29758.t000037, 29761.t000013, 29805.t000008, 29805.t000055, 29827.t000114, 29852.t000023, 29908.t000160, 30061.t000005, 30099.t000044, 30115.t000003, 30147.t000577, 30148.t000004, 30170.t000483, 30170.t000782, 30170.t000791, 30174.t000294,
30190.t000557, 30190.t000581

Targets with a motif in a conserved element (225):
27472.t000010, 27733.t000002, 27772.t000002, 27789.t000005, 27798.t000033, 27887.t000002, 27887.t000003, 27894.t000027, 27916.t000007, 27953.t000003, 27965.t000002, 27996.t000002, 28035.t000002, 28035.t000004, 28060.t000001, 28076.t000001, 28152.t000009, 28152.t000039, 28153.t000012, 28161.t000012, 28176.t000001, 28202.t000006, 28219.t000005, 28281.t000007, 28324.t000004,
28324.t000005, 28543.t000005, 28546.t000002, 28565.t000011, 28567.t000002, 28597.t000006, 28623.t000001, 28830.t000009, 29044.t000007, 29092.t000005, 29279.t000005, 29496.t000002, 29584.t000002, 29584.t000004, 29586.t000011, 29589.t000032, 29589.t000073, 29600.t000021, 29600.t000022, 29603.t000005, 29615.t000007, 29625.t000014, 29628.t000039, 29629.t000075, 29634.t000083,
29637.t000021, 29640.t000009, 29646.t000023, 29647.t000102, 29647.t000108, 29648.t000094, 29648.t000111, 29654.t000013, 29657.t000025, 29661.t000024, 29669.t000015, 29669.t000052, 29673.t000039, 29676.t000011, 29682.t000007, 29686.t000049, 29691.t000005, 29693.t000040, 29706.t000051, 29709.t000030, 29726.t000213, 29726.t000215, 29728.t000015, 29734.t000009, 29737.t000057,
29738.t000013, 29739.t000038, 29739.t000081, 29739.t000167, 29739.t000185, 29739.t000189, 29742.t000046, 29756.t000014, 29756.t000015, 29765.t000019, 29780.t000081, 29794.t000024, 29794.t000041, 29794.t000054, 29801.t000103, 29805.t000021, 29805.t000026, 29813.t000026, 29813.t000074, 29813.t000075, 29814.t000007, 29814.t000019, 29814.t000026, 29814.t000028, 29815.t000022,
29818.t000001, 29827.t000063, 29838.t000029, 29841.t000140, 29842.t000023, 29842.t000054, 29842.t000149, 29842.t000201, 29844.t000030, 29844.t000211, 29848.t000012, 29848.t000013, 29848.t000120, 29848.t000225, 29852.t000019, 29859.t000003, 29864.t000077, 29869.t000026, 29883.t000060, 29885.t000009, 29889.t000113, 29900.t000061, 29900.t000074, 29904.t000096, 29908.t000004,
29908.t000134, 29908.t000199, 29908.t000224, 29912.t000163, 29912.t000214, 29912.t000265, 29929.t000054, 29929.t000233, 29938.t000028, 29943.t000023, 29950.t000039, 29957.t000001, 29968.t000030, 29970.t000014, 29983.t000040, 29983.t000046, 29983.t000074, 29983.t000151, 29999.t000010, 30005.t000033, 30024.t000049, 30026.t000055, 30027.t000045, 30027.t000047, 30055.t000098,
30055.t000099, 30061.t000011, 30064.t000021, 30066.t000043, 30068.t000033, 30071.t000014, 30074.t000058, 30075.t000053, 30076.t000197, 30076.t000262, 30078.t000042, 30078.t000128, 30089.t000034, 30111.t000043, 30115.t000049, 30120.t000004, 30128.t000131, 30128.t000148, 30128.t000155, 30128.t000303, 30128.t000457, 30128.t000462, 30131.t000122, 30131.t000141, 30131.t000225,
30131.t000353, 30138.t000162, 30142.t000031, 30146.t000001, 30146.t000077, 30146.t000093, 30147.t000094, 30147.t000149, 30147.t000323, 30147.t000603, 30147.t000624, 30148.t000012, 30148.t000058, 30148.t000065, 30156.t000061, 30162.t000033, 30169.t000350, 30170.t000014, 30170.t000176, 30170.t000255, 30170.t000280, 30170.t000282, 30170.t000335, 30170.t000380, 30170.t000629,
30170.t000757, 30174.t000214, 30174.t000364, 30174.t000441, 30178.t000014, 30189.t000044, 30190.t000193, 30190.t000194, 30190.t000195, 30190.t000265, 30190.t000266, 30190.t000275, 30190.t000530, 30190.t000559, 30192.t000020, 30204.t000020, 30205.t000036, 30205.t000047, 30206.t000017, 30226.t000034, 30226.t000069, 39835.t000002, 44525.t000003, 44525.t000004, 54113.t000001
